Organism: Populus trichocarpa
Source: MapMan bin assignment (PLAZA 5.0)

Genes assigned to this bin (1):
- LOC18094866 (uncharacterized LOC18094866)

MapMan bin: DNA damage response > DNA damage sensing and signalling > DNA damage checkpoint activation > 9-1-1 DNA damage sensor complex > component HUS1
Identifier: 14.1.3.2.3
Parent bin: DNA damage response > DNA damage sensing and signalling > DNA damage checkpoint activation > 9-1-1 DNA damage sensor complex
